L-arginine biosynthesis in Gordonia alkanivorans CGMCC 6845

Class: Amino-acid biosynthesis. Proteins placed by automatic annotation (unreviewed entries).

Sub-pathway: N(2)-acetyl-L-ornithine from L-glutamate
Step 1 of 4: amino-acid N-acetyltransferase (EC 2.3.1.1); glutamate N-acetyltransferase (EC 2.3.1.35). Genes: argJ (V525_17665, W9DAD8)
  L-glutamate + acetyl-CoA = N-acetyl-L-glutamate + CoA + H(+) [RHEA:24292]
  N(2)-acetyl-L-ornithine + L-glutamate = N-acetyl-L-glutamate + L-ornithine [RHEA:15349]
Step 2 of 4: acetylglutamate kinase (EC 2.7.2.8). Genes: argB (V525_17670, W9D7T4)
  N-acetyl-L-glutamate + ATP = N-acetyl-L-glutamyl 5-phosphate + ADP [RHEA:14629]
Step 3 of 4: N-acetyl-gamma-glutamyl-phosphate reductase (EC 1.2.1.38). Genes: argC (V525_17660, W9DFY8)
  N-acetyl-L-glutamate 5-semialdehyde + phosphate + NADP(+) = N-acetyl-L-glutamyl 5-phosphate + NADPH + H(+) [RHEA:21588]
Step 4 of 4: acetylornithine transaminase (EC 2.6.1.11). Genes: argD (V525_17675, W9DAH9)
  N(2)-acetyl-L-ornithine + 2-oxoglutarate = N-acetyl-L-glutamate 5-semialdehyde + L-glutamate [RHEA:18049]

Sub-pathway: carbamoyl phosphate from bicarbonate
Step 1 of 1: carbamoyl-phosphate synthase (glutamine-hydrolyzing) (EC 6.3.5.5). Genes: carA (V525_12985, W9DD49)
  hydrogencarbonate + L-glutamine + 2 ATP + H2O = carbamoyl phosphate + L-glutamate + 2 ADP + phosphate + 2 H(+) [RHEA:18633]
  L-glutamine + H2O = L-glutamate + NH4(+) [RHEA:15889]
Step 1 of 1: carbamoyl-phosphate synthase (glutamine-hydrolyzing) (EC 6.3.5.5); carbamoyl-phosphate synthase (ammonia) (EC 6.3.4.16). Genes: carB (V525_12990, W9DAH1)
  hydrogencarbonate + L-glutamine + 2 ATP + H2O = carbamoyl phosphate + L-glutamate + 2 ADP + phosphate + 2 H(+) [RHEA:18633]
  hydrogencarbonate + NH4(+) + 2 ATP = carbamoyl phosphate + 2 ADP + phosphate + 2 H(+) [RHEA:18029]

Sub-pathway: L-arginine from L-ornithine and carbamoyl phosphate
Step 2 of 3: argininosuccinate synthase (EC 6.3.4.5). Genes: argG (V525_17690, W9DAE3)
  L-citrulline + L-aspartate + ATP = 2-(N(omega)-L-arginino)succinate + AMP + diphosphate + H(+) [RHEA:10932]
Step 3 of 3: argininosuccinate lyase (EC 4.3.2.1). Genes: argH (V525_17695, W9D7T6)
  2-(N(omega)-L-arginino)succinate = fumarate + L-arginine [RHEA:24020]

Not placed at a step:
Other members. Genes: argR (V525_17685, W9DFZ4)
